External stimuli response > carbon dioxide
Capsicum annuum, MapMan bin assignment (PLAZA 5.0)

Identifier: 26.2
Parent bin: External stimuli response
Child terms with annotated genes: External stimuli response > carbon dioxide > sensing and signalling (7)

External stimuli response > carbon dioxide > sensing and signalling (7):
CAN.G1186.17, CAN.G179.51, CAN.G322.38, CAN.G60.1, CAN.G628.75, CAN.G76.1, CAN.G781.22
